L-threonine degradation via oxydo-reductase pathway in Noviherbaspirillum saxi

Class: Amino-acid degradation. Proteins placed by automatic annotation (unreviewed entries).

Sub-pathway: glycine from L-threonine
Step 2 of 2: glycine C-acetyltransferase (EC 2.3.1.29). Genes: kbl (D3871_07180, A0A3A3FS23)
  glycine + acetyl-CoA = (2S)-2-amino-3-oxobutanoate + CoA [RHEA:20736]
